FTSJ3: predicted functional interactions
Reactome functional interaction network. Organism: Homo sapiens.

- FTSJ3 has a predicted functional interaction (classifier score) with BOP1 (0.91), BRIX1 (0.93), BYSL (0.90), DDX18 (0.93), DDX24 (0.93), DDX27 (0.97), DDX51 (0.93), DDX56 (0.93), EBNA1BP2 (0.92), GNL2 (0.95), GNL3L (0.92), GRWD1 (0.89), GTPBP4 (0.91), LAS1L (0.89), LTV1 (0.92), LYAR (0.92), MRTO4 (0.96), MYBBP1A (0.97), NOP2 (0.99), NOP53 (0.92), NSA2 (0.98), NSUN5 (0.92), PES1 (0.92), PPAN (0.89), PWP1 (0.89), RBM34 (0.92), RIOK1 (0.95), RPF2 (0.95), RPL14 (0.92), RPL35 (0.89), RPL5 (0.89), RPL7A (0.92), RPLP0 (0.89), RPS19 (0.89), RRP1 (0.97), RRP15 (0.88), RRP1B (0.95), RRP8 (0.91), RRS1 (0.94), RSL24D1 (0.89), SURF6 (0.96), UTP23 (0.94), WDR12 (0.95), WDR55 (0.91), WDR74 (0.89).